# Hycc2
Organism: Rattus norvegicus (translated from human by orthology)
Evidence: text mining, prediction, high-throughput screens or automatic expansion of pathway diagrams; not curated as such by hand
Identifier: A0A8I5ZT89

Text-mined or predicted regulation:
Transcription factors without a cited paper, each regulates transcription of Hycc2: A0A8I5ZMQ8, Egr1, Gata3, Hnf4a, Tfap2c [PAZAR, DoRothEA confidence D]; Brf2 [ReMap, DoRothEA confidence D]